Organism: Cucumis melo
Source: MuskmelonCyc enzyme list, placed on PMN pathways by enzyme name (computationally predicted pathway/genome database)

Reactions in order:
1. a tetrahydrofolate + n-1 H2O => 5,6,7,8-tetrahydrofolate + n-1 L-glutamate (EC 3.4.19.9)
   enzyme: Folatepolyglutamate(n), encoded by MELO3C025645.2, MELO3C032479.2

Genes (2): MELO3C025645.2, MELO3C032479.2

This is the pathway glutamate removal from folates

Identifier: PWY-2161B
Pathway class: Folate Biosynthesis
Evidence in the reference record: computational

Summary (from the reference record of this pathway):
General Background Folates are required in a variety of reactions (known as one-carbon metabolism) in both bacterial and mammalian tissues, where they act as carriers of one-carbon units in various oxidation states. These one-carbon units are utilized in the biosynthesis of various cellular components, including glycine, methionine, formylmethionine, thymidylate, pantothenate and purine nucleotides. During folate biosynthesis the enzyme EC 6.3.2.12, dihydrofolate synthase, adds an L-glutamate residue to 7,8-dihydropteroate, resulting in 7,8-dihydrofolate monoglutamate, also known as H2PteGlu1. This molecule in turn is reduced by dihydrofolate reductase to tetrahydropteroyl mono-L-glutamate (tetrahydrofolate, H4PteGlu1, or THF) (see superpathway of tetrahydrofolate biosynthesis and salvage). THF can then be converted to several other folate molecules [PMID 11501996] (see folate transformations I). However, most folate molecules are further modified in cells by successive additions of L-glutamate residues, forming folate polyglutamates (or folylpoly-γ-glutamates) (see folate polyglutamylation). Most of the glutamate residues are added by γ-carboxy-linked polyglutamylation via an amide linkage to the γ-carboxylate group of the folate or folate derivative. Since these isopeptide bonds are different from the more common α-carboxyl-linked amide bonds, they are not hydrolyzed by most peptidases or proteases. About This Pathway As vertebrates are not able to synthesize folate in vivo, they are absolutely dependent on nutritional sources, making folate a vitamin. Food folates exist mainly as the polyglutamylated forms N5-methyl-tetrahydrofolate (N5-methyl-H4PteGlun) and N10-formyl-tetrahydrofolate (N10-formyl-H4PteGlun) [PMID 405403]. In animals, during the absorption of food folates, which are usually polyglutamylated, the folate derivatives are hydrolyzed to a mono-glutamate level prior to transport by the enzyme EC 3.4.19.9, γ-glutamyl hydrolase. The monoglutamylated forms are then metabolized within the enterocyte into N5-methyl-tetrahydropteroyl mono-L-glutamate. This monoglutamyl folate coenzyme is the plasma form of the vitamin [PMID 13906633, 2736319], and is transported to peripheral tissues where it is demethylated by the vitamin B12-dependent EC 2.1.1.13, methionine synthase, to monoglutamyl tetrahydrofolate (H4PteGlu1). γ-Glutamyl hydrolases were characterized from multiple sources, and exhibit either endo- or exopeptidase activity, depending on the organism and tissue of origin [PMID 6547136]. In mammals they are often lysosomal with an acidic pH optimum [PMID 2174100]. The enzyme is often sulfhydryl and zinc dependent [PMID 2867095, 2341911], may be heavily glycosylated [PMID 1150668, 8343522], and has molecular mass between 50 and 150 kDa.
